Carbohydrate metabolism > oxidative pentose phosphate pathway > oxidative phase > glucose-6-phosphate dehydrogenase
Cenchrus purpureus, MapMan bin assignment (PLAZA 5.0)

Identifier: 3.9.1.1
Parent bin: Carbohydrate metabolism > oxidative pentose phosphate pathway > oxidative phase

Genes assigned to this bin (14):
- GWHGAORA014504
- GWHGAORA022493
- GWHGAORA022513
- GWHGAORA027339
- GWHGAORA027904
- GWHGAORA027937
- GWHGAORA031207
- GWHGAORA034780
- GWHGAORA034795
- GWHGAORA045235
- GWHGAORA055730
- GWHGAORA056329
- GWHGAORA062111
- GWHGAORA065312
